Lipoprotein biosynthesis (diacylglyceryl transfer) in Sphingomonas abaci

Class: Protein modification. Proteins placed by automatic annotation (unreviewed entries).

Member: phosphatidylglycerol--prolipoprotein diacylglyceryl transferase (EC 2.5.1.145). Genes: lgt (GGQ96_001739, A0A7W7EXZ2)
  L-cysteinyl-[prolipoprotein] + a 1,2-diacyl-sn-glycero-3-phospho-(1'-sn-glycerol) = an S-1,2-diacyl-sn-glyceryl-L-cysteinyl-[prolipoprotein] + sn-glycerol 1-phosphate + H(+) [RHEA:56712]
